Type X secretion system in Massilia antarctica P8398

Genome GCF_015689335.1 (Betaproteobacteria); 1 of 6 orthologous groups present.

- ChiX, Type X secretion system peptidoglycan hydrolase component ChiX (COG6078): IV454_RS27900 (WP_206088804.1, 279 aa)
Not found in this genome: ChiW (COG6077), ChiY (COG6079), ChiZ (COG6080), LydA (COG6081), ZliS (COG3926)
